One subsystem of Path2Models BMID000000140827, a genome-scale metabolic model of Sulfurovum sp. (strain NBC37-1): 2 reactions and 2 genes.
The model assigns no subsystems; reactions are grouped by the KEGG pathway of their KEGG reaction, so a group may be only a fragment of its pathway. Arrows are two-way because the pipeline did not curate directions.

1. ATP:D-glucose 6-phosphotransferase, EC 2.7.1.1, 2.7.1.2
   H(+) + beta-D-glucose 6-phosphate(2-) + ADP <=> ATP + D-glucopyranose  (intracellular)
   Genes: SUN_1270

2. FMNH2:NADP+ oxidoreductase, EC 1.5.1.-, 1.5.1.29, 1.5.1.38, 1.5.1.39
   2 H(+) + flavin mononucleotide + NADPH <=> FMNH2 + NADP(+)  (intracellular)
   Genes: MetaCyc_GH25_936_MONOMER

Subsystem: Butirosin and neomycin biosynthesis